Organism: Mus musculus (translated from human by orthology)

Regulation collected from pathway and interaction resources:
1. Mapkapk2 (MAP kinase-activated protein kinase 2) activates [this gene product] [PhosphoSite, RLIMS-P, SIGNOR, dbPTM, iPTMnet; PMID 20724476, 16608857]
2. Prkca acts on [this gene product] [PhosphoSite, iPTMnet; PMID 16608857]
3. Bhlha15 (Class A basic helix-loop-helix protein 15) represses transcription of [this gene product] [ExTRI, NTNU.Curated; PMID 15024058]
4. Cdx1 (Homeobox protein CDX-1) induces transcription of [this gene product] [ARACNe-GTEx, ExTRI, NTNU.Curated, TRRUST, DoRothEA confidence D; PMID 19188603]
5. E2f4 (Transcription factor E2F4) regulates transcription of [this gene product] [HTRIdb; PMID 17531812]
6. Phosphorylation at Ser13 by Mapkapk2 [PhosphoSite, RLIMS-P, SIGNOR, dbPTM; PMID 20724476, 16608857]; Prkca [PhosphoSite]
7. Binding partners, no direction known: Amotl2 [HPRD, SPIKE; PMID 16189514]; Bbln [HPRD, HuRI, IntAct, SPIKE; PMID 16189514, 25416956, 32296183]; Ccdc85b [HPRD, SPIKE; PMID 16189514]; Coasy [HPRD, SPIKE; PMID 16189514]; Eif4e2 [HPRD, SPIKE; PMID 16189514]; Exoc8 [HPRD, SPIKE; PMID 16189514]; Fxr2 [HPRD, SPIKE; PMID 16189514, 16713569]; Krt15 [HPRD, IntAct, SPIKE; PMID 16189514, 25416956, 31515488]; [this gene product] [HINT, HPRD; PMID 36949045, 16189514]; Krtap10-10 [HuRI, IntAct; PMID 25416956, 32296183]; Krtap10-20 [HuRI, IntAct; PMID 25416956, 32296183]; Krtap10-21 [HuRI, IntAct; PMID 25416956, 32296183]; Krtap10-22 [HuRI, IntAct; PMID 25416956, 32296183]; Krtap10-23 [HuRI, IntAct; PMID 25416956, 32296183]; Krtap10-24 [HuRI, IntAct; PMID 25416956, 32296183]; Krtap10-25 [HuRI, IntAct; PMID 25416956, 32296183]; Krtap10-26 [HuRI, IntAct; PMID 25416956, 32296183]; Krtap10-27 [HuRI, IntAct; PMID 25416956, 32296183]; Krtap10-28 [HuRI, IntAct; PMID 25416956, 32296183]; Krtap10-29 [HuRI, IntAct; PMID 25416956, 32296183]; Krtap10-30 [HuRI, IntAct; PMID 25416956, 32296183]; Krtap10-31 [HuRI, IntAct; PMID 25416956, 32296183]; Krtap10-32 [HuRI, IntAct; PMID 25416956, 32296183]; Krtap10-33 [HuRI, IntAct; PMID 25416956, 32296183]; Krtap10-34 [HuRI, IntAct; PMID 25416956, 32296183]; Krtap10-4 [HuRI, IntAct; PMID 25416956, 32296183]; Nup62 [HuRI, IntAct; PMID 25416956, 32296183]; Plekha5 [SPIKE; PMID 20936779]; Prc1 [HPRD, SPIKE; PMID 16189514]; Prph [HuRI, IntAct; PMID 32296183, 32814053]
8. Binding partners, no direction known: Tfip11 [HuRI, IntAct; PMID 21516116, 25416956, 32296183]; Txlna [HuRI, IntAct; PMID 25416956, 32296183]; Vim [HPRD, HuRI, IntAct, SPIKE; PMID 16189514, 25416956, 31515488, 32296183]; Zc2hc1c [HPRD, SPIKE; PMID 16189514]; Zc3h14 [HPRD, SPIKE; PMID 16189514, 17145710]

Target: Krt20
Identifier: Q9D312
Protein name: Keratin, type I cytoskeletal 20